L-proline biosynthesis in Rehaibacterium terrae

Class: Amino-acid biosynthesis. Proteins placed by automatic annotation (unreviewed entries).

Sub-pathway: L-proline from L-glutamate 5-semialdehyde
Step 1 of 1: pyrroline-5-carboxylate reductase (EC 1.5.1.2). Genes: proC (HNQ58_001825, A0A7W8DEX5)
  L-proline + NAD(+) = (S)-1-pyrroline-5-carboxylate + NADH + 2 H(+) [RHEA:14105]
  L-proline + NADP(+) = (S)-1-pyrroline-5-carboxylate + NADPH + 2 H(+) [RHEA:14109]
